Organism: Paraprevotella clara YIT 11840. Proteins placed by automatic annotation (unreviewed entries).

Sub-pathway: IMP from hypoxanthine
Step 1 of 1: hypoxanthine phosphoribosyltransferase (EC 2.4.2.8). Genes: HMPREF9441_02186 (G5SS37)
  GMP + diphosphate = guanine + 5-phospho-alpha-D-ribose 1-diphosphate [RHEA:25424]
  IMP + diphosphate = hypoxanthine + 5-phospho-alpha-D-ribose 1-diphosphate [RHEA:17973]

Pathway: IMP biosynthesis via salvage pathway (purine metabolism) in Paraprevotella clara YIT 11840.
